Organism: Cavenderia fasciculata. Proteins placed by automatic annotation (unreviewed entries).

Sub-pathway: L-glutamate from L-proline
Step 2 of 2: L-glutamate gamma-semialdehyde dehydrogenase (EC 1.2.1.88). Genes: DFA_02665 (F4Q011)
  L-glutamate 5-semialdehyde + NAD(+) + H2O = L-glutamate + NADH + 2 H(+) [RHEA:30235]

Pathway: L-proline degradation into L-glutamate (amino-acid degradation) in Cavenderia fasciculata.
